Phosphatidylcholine biosynthesis in Heligmosomoides polygyrus

Class: Phospholipid metabolism. Proteins placed by automatic annotation (unreviewed entries).

Other members. Genes: A0A183G332
